Pathway: Ether lipid metabolism - Pectobacterium quasiaquaticum
KEGG pathway pqu00565
Organism: Pectobacterium quasiaquaticum (Prokaryotes > Bacteria > Enterobacteria > Pectobacterium)
Genes are placed on KEGG's reference pathway by orthology. The organism may not use every step.
Class: Metabolism > Lipid metabolism

## Reactions
O-1-Alk-1-enyl-2-acyl-sn-glycero-3-phosphoethanolamine => 1-(1-Alkenyl)-sn-glycero-3-phosphoethanolamine. O-1-Alk-1-enyl-2-acyl-sn-glycero-3-phosphoethanolamine + H2O <=> 1-(1-Alkenyl)-sn-glycero-3-phosphoethanolamine + Carboxylate (R07379, EC 3.1.1.4). Catalysed by phospholipase A1/A2: pldA (IG609_018790).
1-Radyl-2-acyl-sn-glycero-3-phosphocholine => 1-Organyl-2-lyso-sn-glycero-3-phosphocholine. 1-Radyl-2-acyl-sn-glycero-3-phosphocholine + H2O <=> 1-Organyl-2-lyso-sn-glycero-3-phosphocholine + Carboxylate (R07387, EC 3.1.1.4). Catalysed by phospholipase A1/A2: pldA.
